# Basal transcription factors - Papilio polytes (common Mormon)
KEGG pathway ppot03022
Organism: Papilio polytes (common Mormon) (Eukaryotes > Animals > Insects > Lepidoptera)
Projected from a reference pathway through KEGG orthologs, so not all of it need apply to this organism.
Class: Genetic Information Processing > Transcription

[Genes]
- TfIIA-L (106104663): transcription initiation factor IIA subunit 1 [K03122]
- TfIIA-S (106100980): transcription initiation factor IIA subunit 2 [K03123]
- TfIIB (106099658): transcription initiation factor IIB [K03124]
- Trf2 (106099765): TATA box-binding protein-like protein 1 [K03120]
- Tbp (106106491): TATA-box-binding protein [K03120]
- 106106666: TATA-box-binding protein-like [K03120]
- Taf1 (106106841): transcription initiation factor TFIID subunit 1 [K03125; EC 2.3.1.48, 2.7.11.1]
- Taf2 (106104698): transcription initiation factor TFIID subunit 2 [K03128]
- 106106706: transcription initiation factor TFIID subunit 7-like [K03132]
- 106111858: transcription initiation factor TFIID subunit 7-like [K03132]
- Taf8 (106104380): transcription initiation factor TFIID subunit 8 [K14649]
- Taf3 (106110353): transcription initiation factor TFIID subunit 3-like [K14650]
- 106109546: transcription initiation factor TFIID subunit 10-like [K03134]
- Taf5 (106099640): transcription initiation factor TFIID subunit 5 [K03130]
- wda (106104258): TAF5-like RNA polymerase II p300/CBP-associated factor-associated factor 65 kDa subunit 5L isoform X1 [K03130]
- 106110570: transcription initiation factor TFIID subunit 4-like [K03129]
- Taf12 (106104115): transcription initiation factor TFIID subunit 12 [K03126]
- Taf6 (106110972): transcription initiation factor TFIID subunit 6 [K03131]
- Taf9 (106105112): transcription initiation factor TFIID subunit 9 [K03133]
- Taf11 (106110865): transcription initiation factor TFIID subunit 11 [K03135]
- Taf13 (106103795): transcription initiation factor TFIID subunit 13 [K03127]
- TfIIEalpha (106105477): general transcription factor IIE subunit 1 [K03136]
- TfIIEbeta (106106645): transcription initiation factor IIE subunit beta [K03137]
- TfIIFalpha (106111041): general transcription factor IIF subunit 1 [K03138]
- TfIIFbeta (106099855): general transcription factor IIF subunit 2 [K03139; EC 5.6.2.-]
- Tfb1 (106110369): probable RNA polymerase II transcription factor B subunit 1-3 isoform X1 [K03141]
- Ssl1 (106107545): general transcription factor IIH subunit 2 [K03142]
- Tfb4 (106102949): general transcription factor IIH subunit 3 [K03143]
- mrn (106102444): RNA polymerase II transcription factor B subunit 2 isoform X1 [K03144]
- Xpd (106104881): TFIIH basal transcription factor complex helicase XPD subunit [K10844; EC 5.6.2.3]
- Cdk7 (106104771): cyclin-dependent kinase 7 [K02202; EC 2.7.11.22, 2.7.11.23]
- Mat1 (106110533): CDK-activating kinase assembly factor MAT1 [K10842]
- CycH (106110127): cyclin-H [K06634]
